A KEGG organism pathway
Organism: Fusobacterium hwasookii (Prokaryotes > Bacteria > Fusobacteriota > Fusobacterium)
Derived from the reference map by orthology, which does not show that the pathway is active here.

Reactions:
D-Fructose 6-phosphate => D-Fructose 1,6-bisphosphate. ATP + D-Fructose 6-phosphate <=> ADP + D-Fructose 1,6-bisphosphate (R00756, EC 2.7.1.11). Catalysed by 6-phosphofructokinase 1: RN87_05115.
D-Fructose 1,6-bisphosphate => D-Fructose 6-phosphate. D-Fructose 1,6-bisphosphate + H2O <=> D-Fructose 6-phosphate + Orthophosphate (R00762, EC 3.1.3.11). Catalysed by fructose-1,6-bisphosphatase II: RN87_08695; fructose-1,6-bisphosphatase III: RN87_07250.
D-Fructose 1,6-bisphosphate <=> D-Glyceraldehyde 3-phosphate. D-Fructose 1,6-bisphosphate <=> Glycerone phosphate + D-Glyceraldehyde 3-phosphate (R01068, EC 4.1.2.13). Catalysed by fructose-bisphosphate aldolase, class I: RN87_10330.
D-Glyceraldehyde 3-phosphate <=> Glycerone phosphate (R01015, EC 5.3.1.1). Catalysed by triosephosphate isomerase (TIM): tpiA (RN87_04920).
D-Fructose 1-phosphate <=> Glycerone phosphate + D-Glyceraldehyde (R02568, EC 4.1.2.13). Catalysed by fructose-bisphosphate aldolase, class I: RN87_10330.
D-Fructose 1-phosphate => D-Fructose 1,6-bisphosphate. ATP + D-Fructose 1-phosphate <=> ADP + D-Fructose 1,6-bisphosphate (R13203, EC 2.7.1.56). Catalysed by 1-phosphofructokinase: RN87_04585.
D-Fructose => D-Fructose 1-phosphate. Protein N(pi)-phospho-L-histidine + D-Fructose <=> Protein histidine + D-Fructose 1-phosphate (R03232, EC 2.7.1.202). Catalysed by fructose PTS system EIIBC or EIIC component: RN87_04580.
D-Allose 6-phosphate <=> D-Allulose 6-phosphate (R09030, EC 5.3.1.6). Catalysed by ribose 5-phosphate isomerase B: RN87_00430.

The pathway described above: Fructose and mannose metabolism - Fusobacterium hwasookii
KEGG pathway fhw00051
Class: Metabolism > Carbohydrate metabolism
